Exchange and demand reactions in Candidatus Nanosynbacter featherlites
Subsystem of 2572088.3 (emmamglass/ProbioticsAndWomensHealth), a genome-scale metabolic model of Candidatus Nanosynbacter featherlites. It holds 52 reactions.

Boundary reactions, extracellular, both ways: K+; L-Proline; L-Methionine; BIOT; Sulfate; Na+; Mg; Nicotinamide; L-Tryptophan; L-Valine; L-Leucine; Deoxycytidine; L-Cysteine; Pyridoxol; Deoxyadenosine; Oxaloacetate; D-Fructose; Phosphate; Folate; L-Histidine; L-Tyrosine; Citrulline; Malonate; L-Asparagine; L-Glutamate; Nitrate; Mn2+; L-Phenylalanine; L-Alanine; Oxalate; L-Threonine; Co2+; PQQH2; Thiamin; Cl-; PAN; Fe2+; Riboflavin; D-Ribose; Ca2+; H2O; GLCN; H+; L-Arginine; L-Aspartate; L-Glutamine; Glycine; L-Isoleucine; L-Lysine; L-Serine; D-Glucose.

Boundary reactions, cytosol, leaves the system: Biomass.